A KEGG organism pathway
Organism: Rufibacter sp. DG15C (Prokaryotes > Bacteria > Bacteroidota > Rufibacter)
Genes are placed on KEGG's reference pathway by orthology. The organism may not use every step.

Reaction sequence 1:
1) UMP <=> UDP. ATP + UMP <=> ADP + UDP (R00158, EC 2.7.4.22). Catalysed by uridylate kinase: pyrH (TH61_09480).
2) UDP <=> UTP. ATP + UDP <=> ADP + UTP (R00156, EC 2.7.4.6). Catalysed by nucleoside-diphosphate kinase: TH61_09045.
3) UTP => CTP. ATP + UTP + Ammonia <=> ADP + Orthophosphate + CTP (R00571, EC 6.3.4.2). Catalysed by CTP synthase: TH61_13975. Alternatively: ATP + UTP + L-Glutamine + H2O <=> ADP + Orthophosphate + CTP + L-Glutamate (R00573, EC 6.3.4.2). Catalysed by CTP synthase: TH61_13975.
4) CTP <=> CDP. ATP + CDP <=> ADP + CTP (R00570, EC 2.7.4.6). Catalysed by nucleoside-diphosphate kinase: TH61_09045.

Reaction sequence 2:
1) ADP => dADP. dADP + Thioredoxin disulfide + H2O <=> Thioredoxin + ADP (R02017, EC 1.17.4.1). Catalysed by ribonucleoside-diphosphate reductase alpha chain: TH61_05670; ribonucleoside-diphosphate reductase beta chain: TH61_05665.
2) dADP => dATP. ATP + dADP <=> ADP + dATP (R01137, EC 2.7.4.6). Catalysed by nucleoside-diphosphate kinase: TH61_09045.
3) New starting compound: GDP => dGDP. dGDP + Thioredoxin disulfide + H2O <=> GDP + Thioredoxin (R02019, EC 1.17.4.1). Catalysed by ribonucleoside-diphosphate reductase alpha chain: TH61_05670; ribonucleoside-diphosphate reductase beta chain: TH61_05665.
4) dGDP => dGTP. ATP + dGDP <=> ADP + dGTP (R01857, EC 2.7.4.6). Catalysed by nucleoside-diphosphate kinase: TH61_09045.
5) New starting compound: CDP => dCDP. dCDP + Thioredoxin disulfide + H2O <=> Thioredoxin + CDP (R02024, EC 1.17.4.1). Catalysed by ribonucleoside-diphosphate reductase alpha chain: TH61_05670; ribonucleoside-diphosphate reductase beta chain: TH61_05665.
6) dCDP <=> dCTP. ATP + dCDP <=> ADP + dCTP (R02326, EC 2.7.4.6). Catalysed by nucleoside-diphosphate kinase: TH61_09045.
7) New starting compound: UDP => dUDP. dUDP + Thioredoxin disulfide + H2O <=> Thioredoxin + UDP (R02018, EC 1.17.4.1). Catalysed by ribonucleoside-diphosphate reductase alpha chain: TH61_05670; ribonucleoside-diphosphate reductase beta chain: TH61_05665.
8) dUDP <=> dUTP. ATP + dUDP <=> ADP + dUTP (R02331, EC 2.7.4.6). Catalysed by nucleoside-diphosphate kinase: TH61_09045.

Reaction sequence 3:
1) L-Glutamine => Carbamoyl phosphate. 2 ATP + L-Glutamine + HCO3- + H2O <=> 2 ADP + Orthophosphate + L-Glutamate + Carbamoyl phosphate (R00575, EC 6.3.5.5). Catalysed by carbamoyl-phosphate synthase large subunit: TH61_07430; carbamoyl-phosphate synthase small subunit: TH61_09725.
2) Carbamoyl phosphate => N-Carbamoyl-L-aspartate. Carbamoyl phosphate + L-Aspartate <=> Orthophosphate + N-Carbamoyl-L-aspartate (R01397, EC 2.1.3.2). Catalysed by aspartate carbamoyltransferase catalytic subunit: TH61_02520.
3) N-Carbamoyl-L-aspartate <=> (S)-Dihydroorotate. (S)-Dihydroorotate + H2O <=> N-Carbamoyl-L-aspartate (R01993, EC 3.5.2.3). Catalysed by dihydroorotase: TH61_04030, TH61_04130.
4) (S)-Dihydroorotate <=> Orotate. (S)-Dihydroorotate + Quinone <=> Orotate + Hydroquinone (R01868, EC 1.3.5.2). Catalysed by dihydroorotate dehydrogenase: TH61_10385.
5) Orotate + 5-Phospho-alpha-D-ribose 1-diphosphate <=> Orotidine 5'-phosphate. Orotidine 5'-phosphate + Diphosphate <=> Orotate + 5-Phospho-alpha-D-ribose 1-diphosphate (R01870, EC 2.4.2.10). Catalysed by orotate phosphoribosyltransferase: TH61_14000.
6) Orotidine 5'-phosphate => UMP. Orotidine 5'-phosphate <=> UMP + CO2 (R00965, EC 4.1.1.23). Catalysed by orotidine-5'-phosphate decarboxylase: TH61_10400.

Reaction sequence 4 (genes listed for only part of it):
1) UDP => dUDP. Reaction R02018 (TH61_05670, TH61_05665), as in step 7 of reaction sequence 2.
2) dUDP <=> dUTP. Reaction R02331 (TH61_09045), as in step 8 of reaction sequence 2.
3) dUTP => dUMP. dUTP + H2O <=> dUMP + Diphosphate (R02100, EC 3.6.1.23). Catalysed by dUTP diphosphatase: TH61_07625.
4) dUMP => dTMP. dUMP + 5,10-Methylenetetrahydrofolate <=> Dihydrofolate + dTMP (R02101, EC 2.1.1.45). Catalysed by thymidylate synthase: TH61_15170.
5) dTMP => dTDP. Reaction R02094. No gene is listed for this step.
6) dTDP <=> dTTP. ATP + dTDP <=> ADP + dTTP (R02093, EC 2.7.4.6). Catalysed by nucleoside-diphosphate kinase: TH61_09045.

Further reactions:
3-Oxopropanoate => 3-Hydroxypropanoate. 3-Hydroxypropanoate + NADP+ <=> 3-Oxopropanoate + NADPH + H+ (R09289, EC 1.1.1.-). Catalysed by 3-hydroxy acid dehydrogenase / malonic semialdehyde reductase: TH61_02195.
Uracil => UMP. UMP + Diphosphate <=> Uracil + 5-Phospho-alpha-D-ribose 1-diphosphate (R00966, EC 2.4.2.9). Catalysed by uracil phosphoribosyltransferase: TH61_04145; pyrimidine operon attenuation protein / uracil phosphoribosyltransferase: TH61_02515, TH61_11045.
UMP => Uridine. UMP + H2O <=> Uridine + Orthophosphate (R00963, EC 3.1.3.5). Catalysed by 5'-nucleotidase: TH61_02045.
Uridine => UMP. ATP + Uridine <=> ADP + UMP (R00964, EC 2.7.1.48). Catalysed by uridine kinase: TH61_11030.
Uridine => UMP. UTP + Uridine <=> UDP + UMP (R00967). Catalysed by uridine kinase: TH61_11030.
Uridine => UMP. GTP + Uridine <=> GDP + UMP (R00968, EC 2.7.1.48). Catalysed by uridine kinase: TH61_11030.
Uridine => UMP. ITP + Uridine <=> IDP + UMP (R00970). Catalysed by uridine kinase: TH61_11030.
Uridine <=> Uracil. Uridine + Orthophosphate <=> Uracil + alpha-D-Ribose 1-phosphate (R01876, EC 2.4.2.3). Catalysed by uridine phosphorylase: TH61_10425.
Uridine => UMP. dGTP + Uridine <=> dGDP + UMP (R01880). Catalysed by uridine kinase: TH61_11030.
Uridine => UMP. dTTP + Uridine <=> dTDP + UMP (R02097). Catalysed by uridine kinase: TH61_11030.
Uridine => UMP. dCTP + Uridine <=> dCDP + UMP (R02327). Catalysed by uridine kinase: TH61_11030.
Uridine => UMP. dUTP + Uridine <=> dUDP + UMP (R02332). Catalysed by uridine kinase: TH61_11030.
dUMP => Deoxyuridine. dUMP + H2O <=> Deoxyuridine + Orthophosphate (R02102, EC 3.1.3.5). Catalysed by 5'-nucleotidase: TH61_02045.
Deoxyuridine => dUMP. ATP + Deoxyuridine <=> ADP + dUMP (R02099, EC 2.7.1.21). Catalysed by thymidine kinase: TH61_03110.
Deoxyuridine <=> Uracil. Deoxyuridine + Orthophosphate <=> Uracil + 2-Deoxy-D-ribose 1-phosphate (R02484, EC 2.4.2.3). Catalysed by uridine phosphorylase: TH61_10425.
dTMP => Thymidine. dTMP + H2O <=> Thymidine + Orthophosphate (R01569, EC 3.1.3.5). Catalysed by 5'-nucleotidase: TH61_02045.
Thymidine => dTMP. ATP + Thymidine <=> ADP + dTMP (R01567, EC 2.7.1.21). Catalysed by thymidine kinase: TH61_03110.
dTTP => dTMP. dTTP + H2O <=> dTMP + Diphosphate (R11323, EC 3.6.1.-). Catalysed by nucleoside triphosphate pyrophosphatase: TH61_14960.
UTP => UMP. UTP + H2O <=> UMP + Diphosphate (R00662, EC 3.6.1.-). Catalysed by nucleoside triphosphate pyrophosphatase: TH61_14960.
CTP => CMP. CTP + H2O <=> CMP + Diphosphate (R00515, EC 3.6.1.-). Catalysed by nucleoside triphosphate pyrophosphatase: TH61_14960.
Cytosine => Uracil. Cytosine + H2O <=> Uracil + Ammonia (R00974, EC 3.5.4.1). Catalysed by cytosine/creatinine deaminase: TH61_11335.
Cytidine => CMP. ATP + Cytidine <=> ADP + CMP (R00513, EC 2.7.1.48). Catalysed by uridine kinase: TH61_11030.
CMP => Cytidine. CMP + H2O <=> Cytidine + Orthophosphate (R00511, EC 3.1.3.5). Catalysed by 5'-nucleotidase: TH61_02045.
Cytidine => CMP. UTP + Cytidine <=> UDP + CMP (R00516). Catalysed by uridine kinase: TH61_11030.
CMP <=> CDP. ATP + CMP <=> ADP + CDP (R00512, EC 2.7.4.25). Catalysed by CMP/dCMP kinase: TH61_03280.
dCMP => Deoxycytidine. dCMP + H2O <=> Deoxycytidine + Orthophosphate (R01664, EC 3.1.3.5). Catalysed by 5'-nucleotidase: TH61_02045.
Deoxycytidine => dCMP. ATP + Deoxycytidine <=> ADP + dCMP (R01666, EC 2.7.1.74). Catalysed by deoxyadenosine/deoxycytidine kinase: TH61_01470.
dCMP <=> dCDP. ATP + dCMP <=> ADP + dCDP (R01665, EC 2.7.4.25). Catalysed by CMP/dCMP kinase: TH61_03280.
2'-Deoxy-5-hydroxymethylcytidine-5'-diphosphate => 2'-Deoxy-5-hydroxymethylcytidine-5'-triphosphate. 2'-Deoxy-5-hydroxymethylcytidine-5'-diphosphate + ATP <=> 2'-Deoxy-5-hydroxymethylcytidine-5'-triphosphate + ADP (R00139, EC 2.7.4.6). Catalysed by nucleoside-diphosphate kinase: TH61_09045.
Deoxycytidine => Deoxyuridine. Deoxycytidine + H2O <=> Deoxyuridine + Ammonia (R02485, EC 3.5.4.5). Catalysed by cytidine deaminase: TH61_02175.
dCTP => dUTP. dCTP + H2O <=> dUTP + Ammonia (R02325, EC 3.5.4.13). Catalysed by dCTP deaminase: TH61_13550.
Cytidine => CMP. GTP + Cytidine <=> GDP + CMP (R00517, EC 2.7.1.48). Catalysed by uridine kinase: TH61_11030.
Cytidine => CMP. dATP + Cytidine <=> dADP + CMP (R01548). Catalysed by uridine kinase: TH61_11030.
Cytidine => Uridine. Cytidine + H2O <=> Uridine + Ammonia (R01878, EC 3.5.4.5). Catalysed by cytidine deaminase: TH61_02175.
Cytidine => CMP. dGTP + Cytidine <=> dGDP + CMP (R02091). Catalysed by uridine kinase: TH61_11030.
Cytidine => CMP. dCTP + Cytidine <=> dCDP + CMP (R02371). Catalysed by uridine kinase: TH61_11030.
Cytidine => CMP. dUTP + Cytidine <=> dUDP + CMP (R02372). Catalysed by uridine kinase: TH61_11030.
5-Methylcytosine => Thymine. 5-Methylcytosine + H2O <=> Thymine + Ammonia (R01411, EC 3.5.4.1). Catalysed by cytosine/creatinine deaminase: TH61_11335.

This pathway is Pyrimidine metabolism - Rufibacter sp. DG15C.
KEGG pathway rud00240
Class: Metabolism > Nucleotide metabolism

Modules complete in this genome:
Pyrimidine ribonucleotide biosynthesis, UMP => UDP/UTP,CDP/CTP (M00052)
Deoxyribonucleotide biosynthesis, ADP/GDP/CDP/UDP => dATP/dGTP/dCTP/dUTP (M00053)
